# Homologous recombination - Mycolicibacterium holsaticum
KEGG pathway mhol03440
Organism: Mycolicibacterium holsaticum (Prokaryotes > Bacteria > Actinomycetota > Mycolicibacterium)
Projected from a reference pathway through KEGG orthologs, so not all of it need apply to this organism.
Only part of this genome's gene assignments is listed here.
Class: Genetic Information Processing > Replication and repair

Homologous recombination (HR) is essential for the accurate repair of DNA double-strand breaks (DSBs), potentially lethal lesions. HR takes place in the late S-G2 phase of the cell cycle and involves the generation of a single-stranded region of DNA, followed by strand invasion, formation of a Holliday junction, DNA synthesis using the intact strand as a template, branch migration and resolution. It is investigated that RecA/Rad51 family proteins play a central role. The breast cancer susceptibility protein Brca2 and the RecQ helicase BLM (Bloom syndrome mutated) are tumor suppressors that maintain genome integrity, at least in part, through HR.

## Genes
* ruvC (K3U96_15090): crossover junction endodeoxyribonuclease RuvC [K01159; EC 3.1.21.10]
* dnaG (K3U96_10085): DNA primase [K02316; EC 2.7.7.101]
* polA (K3U96_13550): DNA polymerase I [K02335; EC 2.7.7.7]
* dnaE (K3U96_13965): DNA polymerase III subunit alpha [K02337; EC 2.7.7.7]
* dnaN (K3U96_26795): DNA polymerase III subunit beta [K02338; EC 2.7.7.7]
* holA (K3U96_09745): DNA polymerase III subunit delta [K02340; EC 2.7.7.7]
* K3U96_02090: DNA polymerase III subunits gamma/tau [K02343; EC 2.7.7.7]
* ruvB (K3U96_15080): holliday junction DNA helicase RuvB [K03551; EC 5.6.2.4]
* recA (K3U96_15735): recombination protein RecA [K03553]
* recX (K3U96_15730): regulatory protein [K03565]
* recD (K3U96_22055): exodeoxyribonuclease V alpha subunit [K03581; EC 3.1.11.5]
* recB (K3U96_22050): exodeoxyribonuclease V beta subunit [K03582; EC 3.1.11.5]
* recC (K3U96_22045): exodeoxyribonuclease V gamma subunit [K03583; EC 3.1.11.5]
* recO (K3U96_10040): DNA repair protein RecO (recombination protein O) [K03584]
* recF (K3U96_26785): DNA replication and repair protein RecF [K03629]
* recN (K3U96_13265): DNA repair protein RecN (Recombination protein N) [K03631]
* K3U96_03325: RecQ family ATP-dependent DNA helicase [K03654; EC 5.6.2.4]
* recG (K3U96_17125): ATP-dependent DNA helicase RecG [K03655; EC 5.6.2.4]
* K3U96_14440: primosomal protein N' [K04066; EC 5.6.2.4]
* recR (K3U96_02120): recombination protein RecR [K06187]
